One subsystem of EMBL GEMs Pandoraea thiooxydans ATSB16, a genome-scale metabolic model of Pandoraea thiooxydans ATSB16: 16 reactions and 17 genes.
The model file names no subsystems; reactions are grouped by the subsystem or pathway that their identifiers have in BiGG, VMH, KEGG or MetaCyc, so a group may be only a fragment of its pathway.

1. Homoserine O trans acetylase, EC 2.3.1.31
   Acetyl-CoA + L-Homoserine <=> CoA + O Acetyl L homoserine  (cytosol)
   Genes: WP_047214422.1 or (WP_047215435.1 and WP_047215436.1)

2. O acetylhomoserine  thiol  lyase, EC 2.5.1.49
   Hydrogen sulfide + O Acetyl L homoserine => Acetate + H+ + L-Homocysteine  (cytosol)
   Genes: WP_047214422.1

3. Adenosylhomocysteinase, EC 3.3.1.1
   S-Adenosyl-L-homocysteine + H2O <=> Adenosine + L-Homocysteine  (cytosol)
   Genes: WP_047215426.1

4. Methionine synthase, EC 2.1.1.13
   5-Methyltetrahydrofolate + L-Homocysteine => H+ + L-Methionine + 5,6,7,8-Tetrahydrofolate  (cytosol)
   Genes: WP_047214651.1 or WP_047215193.1

5. Methionine adenosyltransferase, EC 2.5.1.6
   ATP + H2O + L-Methionine => S-Adenosyl-L-methionine + Phosphate + Diphosphate  (cytosol)
   Genes: WP_047215451.1 or WP_047216200.1

6. Cytosine 5 methyltransferase, EC 2.1.1.37
   S-Adenosyl-L-methionine + Cytosine <=> S-Adenosyl-L-homocysteine + H+ + 5-Methylcytosine  (cytosol)

7. S-adenosylhomocysteine nucleosidase, EC 3.2.2.9
   S-Adenosyl-L-homocysteine + H2O => Adenine + S-Ribosyl-L-homocysteine  (cytosol)
   Genes: WP_047215921.1

8. Methionine oxidation (spontaneous)
   Hydrogen peroxide + L-Methionine => H2O + L-Methionine Sulfoxide  (cytosol)
   Genes: none (spontaneous)

9. L-methionine-S-oxide reductase, EC 1.8.4.14
   L-Methionine Sulfoxide + Reduced thioredoxin => H2O + L-Methionine + Oxidized thioredoxin  (cytosol)
   Genes: WP_047214721.1 or WP_047216176.1 or (WP_047214314.1 and WP_047214721.1) or (WP_047214314.1 and WP_047216176.1) or (WP_047214721.1 and WP_047215909.1) or (WP_047214721.1 and WP_047216253.1)

10. Methionine oxidation 2 (spontaneous)
   Hydrogen peroxide + L-Methionine => H2O + L-methionine-R-sulfoxide  (cytosol)
   Genes: none (spontaneous)

11. L-methionine-R-sulfoxide reductase, EC 1.8.4.14
   L-methionine-R-sulfoxide + Reduced thioredoxin => H2O + L-Methionine + Oxidized thioredoxin  (cytosol)
   Genes: WP_047216176.1 or WP_047216575.1 or (WP_047213688.1 and WP_047214314.1) or (WP_047213688.1 and WP_047215909.1) or (WP_047213688.1 and WP_047216253.1)

12. METS, EC 2.1.1.13
   5-Methyltetrahydrofolate + L-Homocysteine => L-Methionine + 5,6,7,8-Tetrahydrofolate  (cytosol)
   Genes: WP_047214651.1 or WP_047215193.1

13. Homoserine O-succinyltransferase, EC 2.3.1.46
   L-Homoserine + Succinyl-CoA => CoA + O-Succinyl-L-homoserine  (cytosol)

14. O-succinylhomoserine lyase (L-cysteine), EC 2.5.1.48
   L-Cysteine + O-Succinyl-L-homoserine => L-Cystathionine + H+ + Succinate  (cytosol)
   Genes: WP_047214422.1

15. Cystathionine b-lyase, EC 4.4.1.8
   L-Cystathionine + H2O => L-Homocysteine + Ammonium + Pyruvate  (cytosol)
   Genes: WP_047214422.1 or WP_083566902.1

16. O-succinylhomoserine lyase (H2S), EC 2.5.1.48
   Hydrogen sulfide + O-Succinyl-L-homoserine => H+ + L-Homocysteine + Succinate  (cytosol)
   Genes: WP_047214422.1

Genes: WP_047215426.1, WP_047215921.1, WP_047214422.1, WP_083566902.1, WP_047215435.1, WP_047215436.1, WP_047215451.1, WP_047216200.1, WP_047214651.1, WP_047215193.1, WP_047214721.1, WP_047216176.1, WP_047214314.1, WP_047215909.1, WP_047216253.1, WP_047216575.1, WP_047213688.1

Subsystem: Methionine Metabolism